# Cytoskeleton organisation > actin and tubulin folding > post-CCT Tubulin folding pathway > tubulin folding cofactor (ARL2)

Organism: Solanum lycopersicum
Source: MapMan bin assignment (MapMan store resource 539)

Genes assigned to this bin (1):
- LOC101251104 (ADP-ribosylation factor-like protein 2)

Identifier: 20.3.3.2
Parent bin: Cytoskeleton organisation > actin and tubulin folding > post-CCT Tubulin folding pathway
